Chromatin organisation > nucleosome remodeling > CHD chromatin remodeling activities
Trochodendron aralioides, MapMan bin assignment (PLAZA 5.0)

Identifier: 12.4.7
Parent bin: Chromatin organisation > nucleosome remodeling
Child terms with annotated genes: Chromatin organisation > nucleosome remodeling > CHD chromatin remodeling activities > CHD1-type chromatin remodeling factor (CHR5) (1); Chromatin organisation > nucleosome remodeling > CHD chromatin remodeling activities > CHD3-type chromatin remodeling factor (PKL/PKR) (2)

Chromatin organisation > nucleosome remodeling > CHD chromatin remodeling activities > CHD1-type chromatin remodeling factor (CHR5) (1):
TAR636G3192

Chromatin organisation > nucleosome remodeling > CHD chromatin remodeling activities > CHD3-type chromatin remodeling factor (PKL/PKR) (2):
- TAR626G0969
- TAR625G0155
